MapMan bin: Cellular respiration > oxidative phosphorylation > cytochrome c reductase complex > Rieske iron-sulphur component UCR1
Species: Chara braunii
Database: MapMan bin assignment (PLAZA 5.0)
Identifier: 2.4.3.4
Parent bin: Cellular respiration > oxidative phosphorylation > cytochrome c reductase complex

Genes assigned to this bin (1):
- CBR_g19567
